A KEGG organism pathway
Organism: Papilio machaon (common yellow swallowtail) (Eukaryotes > Animals > Insects > Lepidoptera)
Genes are placed on KEGG's reference pathway by orthology. The organism may not use every step.

Reaction sequence 1:
(1) Tetrahydrofolate <=> 5,10-Methylenetetrahydrofolate. 5,10-Methylenetetrahydrofolate + Glycine + H2O <=> Tetrahydrofolate + L-Serine (R00945, EC 2.1.2.1). Catalysed by glycine hydroxymethyltransferase: Shmt (106717549).
(2) 5,10-Methylenetetrahydrofolate <=> 5,10-Methenyltetrahydrofolate. 5,10-Methylenetetrahydrofolate + NADP+ <=> 5,10-Methenyltetrahydrofolate + NADPH (R01220, EC 1.5.1.5). Catalysed by methylenetetrahydrofolate dehydrogenase (NADP+) / methenyltetrahydrofolate cyclohydrolase / formyltetrahydrofolate synthetase: pug (106721613). Alternatively: 5,10-Methylenetetrahydrofolate + NAD+ <=> 5,10-Methenyltetrahydrofolate + NADH (R01218, EC 1.5.1.15). Catalysed by methylenetetrahydrofolate dehydrogenase(NAD+) / 5,10-methenyltetrahydrofolate cyclohydrolase: Nmdmc (106709194).
(3) 5,10-Methenyltetrahydrofolate <=> 10-Formyltetrahydrofolate. 5,10-Methenyltetrahydrofolate + H2O <=> 10-Formyltetrahydrofolate + H+ (R01655, EC 3.5.4.9). Catalysed by methylenetetrahydrofolate dehydrogenase (NADP+) / methenyltetrahydrofolate cyclohydrolase / formyltetrahydrofolate synthetase: pug; methylenetetrahydrofolate dehydrogenase(NAD+) / 5,10-methenyltetrahydrofolate cyclohydrolase: Nmdmc.
(4) 10-Formyltetrahydrofolate <=> Tetrahydrofolate. Tetrahydrofolate + Formate + ATP <=> ADP + Orthophosphate + 10-Formyltetrahydrofolate (R00943, EC 6.3.4.3). Catalysed by methylenetetrahydrofolate dehydrogenase (NADP+) / methenyltetrahydrofolate cyclohydrolase / formyltetrahydrofolate synthetase: pug.

Reaction sequence 2:
(1) L-Methionine => S-Adenosyl-L-methionine. Orthophosphate + Diphosphate + S-Adenosyl-L-methionine <=> ATP + L-Methionine + H2O (R00177, EC 2.5.1.6). Catalysed by S-adenosylmethionine synthetase: Sam-S (106718854).
(2) S-Adenosyl-L-methionine => S-Adenosyl-L-homocysteine. S-Adenosyl-L-methionine + DNA cytosine <=> S-Adenosyl-L-homocysteine + 5-Methylcytosine in DNA (R04858, EC 2.1.1.37). Catalysed by DNA (cytosine-5)-methyltransferase 1: Dnmt1 (106710532).
(3) S-Adenosyl-L-homocysteine => L-Homocysteine. S-Adenosyl-L-homocysteine + H2O <=> Adenosine + L-Homocysteine (R00192, EC 3.13.2.1). Catalysed by adenosylhomocysteinase: AhcyL1 (106709499), Ahcy (106720008).
(4) L-Serine + L-Homocysteine => L-Cystathionine. L-Serine + L-Homocysteine <=> L-Cystathionine + H2O (R01290, EC 4.2.1.22). Catalysed by cystathionine beta-synthase: 106721687.

Further reactions:
  Sarcosine => Glycine. Sarcosine + Tetrahydrofolate + Electron-transferring flavoprotein <=> Glycine + 5,10-Methylenetetrahydrofolate + Reduced electron-transferring flavoprotein (R00611, EC 1.5.8.3). Catalysed by sarcosine dehydrogenase: Sardh (106710382).
  L-Cystathionine => L-Cysteine. L-Cystathionine + H2O <=> L-Cysteine + Ammonia + 2-Oxobutanoate (R01001, EC 4.4.1.1). Catalysed by cystathionine gamma-lyase: Cth (106717588).
  Betaine aldehyde => Betaine. Betaine aldehyde + NAD+ + H2O <=> Betaine + NADH + 2 H+ (R02565, EC 1.2.1.8). Catalysed by aldehyde dehydrogenase family 7 member A1: 106720155, Aldh7A1 (106720340).
  Betaine aldehyde => Betaine. Betaine aldehyde + NADP+ + H2O <=> Betaine + NADPH + 2 H+ (R02566, EC 1.2.1.8). Catalysed by aldehyde dehydrogenase family 7 member A1: 106720155, Aldh7A1.
  Tetrahydrofolate <=> 5,10-Methylenetetrahydrofolate. [Protein]-S8-aminomethyldihydrolipoyllysine + Tetrahydrofolate <=> Dihydrolipoylprotein + 5,10-Methylenetetrahydrofolate + Ammonia (R04125, EC 2.1.2.10). Catalysed by glycine cleavage system T protein (aminomethyltransferase): 106715423.
  5,10-Methylenetetrahydrofolate <=> Dihydrofolate. dUMP + 5,10-Methylenetetrahydrofolate <=> Dihydrofolate + dTMP (R02101, EC 2.1.1.45). Catalysed by thymidylate synthase: Tyms (106713531).
  Dihydrofolate <=> Tetrahydrofolate. Tetrahydrofolate + NAD+ <=> Dihydrofolate + NADH + H+ (R00936, EC 1.5.1.3). Catalysed by dihydrofolate reductase: Dhfr (106715245).
  Dihydrofolate <=> Tetrahydrofolate. Tetrahydrofolate + NADP+ <=> Dihydrofolate + NADPH + H+ (R00939, EC 1.5.1.3). Catalysed by dihydrofolate reductase: Dhfr.
  5,10-Methenyltetrahydrofolate => Folinic acid. Folinic acid <=> 5,10-Methenyltetrahydrofolate + H2O (R02300, EC 2.1.2.10). Catalysed by glycine cleavage system T protein (aminomethyltransferase): 106715423.
  Folinic acid => 5,10-Methenyltetrahydrofolate. ATP + Folinic acid + H+ <=> ADP + Orthophosphate + 5,10-Methenyltetrahydrofolate (R02301, EC 6.3.3.2). Catalysed by 5-formyltetrahydrofolate cyclo-ligase: Mthfs (106716729).
  5,10-Methenyltetrahydrofolate => Tetrahydrofolate. 5'-Phosphoribosylglycinamide + 5,10-Methenyltetrahydrofolate + H2O <=> 5'-Phosphoribosyl-N-formylglycinamide + Tetrahydrofolate (R04326, EC 2.1.2.2). Catalysed by phosphoribosylamine--glycine ligase / phosphoribosylglycinamide formyltransferase / phosphoribosylformylglycinamidine cyclo-ligase: Gart (106709179).
  10-Formyltetrahydrofolate => Tetrahydrofolate. 10-Formyltetrahydrofolate + NADP+ + H2O <=> Tetrahydrofolate + CO2 + NADPH + H+ (R00941, EC 1.5.1.6). Catalysed by formyltetrahydrofolate dehydrogenase: 106709931.
  10-Formyltetrahydrofolate <=> Tetrahydrofolate. 10-Formyltetrahydrofolate + 5'-Phosphoribosylglycinamide <=> Tetrahydrofolate + 5'-Phosphoribosyl-N-formylglycinamide (R04325, EC 2.1.2.2). Catalysed by phosphoribosylamine--glycine ligase / phosphoribosylglycinamide formyltransferase / phosphoribosylformylglycinamidine cyclo-ligase: Gart.
  10-Formyltetrahydrofolate <=> Tetrahydrofolate. 10-Formyltetrahydrofolate + 1-(5'-Phosphoribosyl)-5-amino-4-imidazolecarboxamide <=> Tetrahydrofolate + 1-(5'-Phosphoribosyl)-5-formamido-4-imidazolecarboxamide (R04560, EC 2.1.2.3). Catalysed by phosphoribosylaminoimidazolecarboxamide formyltransferase / IMP cyclohydrolase: 106720783.
  Glycine + S-Adenosyl-L-methionine => Sarcosine + S-Adenosyl-L-homocysteine. S-Adenosyl-L-methionine + Glycine <=> S-Adenosyl-L-homocysteine + Sarcosine (R00367, EC 2.1.1.20). Catalysed by glycine N-methyltransferase: 106708644.
  L-Homocysteine => L-Methionine. S-Methyl-L-methionine + L-Homocysteine <=> 2 L-Methionine (R11063, EC 2.1.1.10). Catalysed by homocysteine S-methyltransferase: 106710685, 106715835.
  Folate => Tetrahydrofolate. Tetrahydrofolate + 2 NAD+ <=> Folate + 2 NADH + 2 H+ (R00937, EC 1.5.1.3). Catalysed by dihydrofolate reductase: Dhfr.
  Folate => Tetrahydrofolate. Tetrahydrofolate + 2 NADP+ <=> Folate + 2 NADPH + 2 H+ (R00940, EC 1.5.1.3). Catalysed by dihydrofolate reductase: Dhfr.
  Folate <=> Dihydrofolate. Dihydrofolate + NAD+ <=> Folate + NADH + H+ (R02235, EC 1.5.1.3). Catalysed by dihydrofolate reductase: Dhfr.
  Folate <=> Dihydrofolate. Dihydrofolate + NADP+ <=> Folate + NADPH + H+ (R02236, EC 1.5.1.3). Catalysed by dihydrofolate reductase: Dhfr.

Other genes on the map:
  106715038: glycine dehydrogenase (decarboxylating), mitochondrial [K00281; EC 1.4.4.2]
  DLDH (106716539): dihydrolipoyl dehydrogenase [K00382; EC 1.8.1.4]
  106715912: glycine cleavage system H protein-like [K02437]
  106718961: glycine cleavage system H protein, mitochondrial-like isoform X1 [K02437]

This pathway is One carbon pool by folate - Papilio machaon (common yellow swallowtail).
KEGG pathway pmac00670
Class: Metabolism > Metabolism of cofactors and vitamins

Modules complete in this genome:
  Methionine degradation (M00035)
  C1-unit interconversion, eukaryotes (M00141)
  Cysteine biosynthesis, homocysteine + serine => cysteine (M00338)
  Glycine cleavage system (M00621)
